MapMan bin: Coenzyme metabolism > tetrahydrofolate metabolism > pterin biosynthesis
Species: Malus domestica
Database: MapMan bin assignment (PLAZA 5.0)
Identifier: 7.5.2
Parent bin: Coenzyme metabolism > tetrahydrofolate metabolism
Child terms with annotated genes: Coenzyme metabolism > tetrahydrofolate metabolism > pterin biosynthesis > GTP-cyclohydrolase (GCH1) (2); Coenzyme metabolism > tetrahydrofolate metabolism > pterin biosynthesis > Nudix-type hydrolase (5); Coenzyme metabolism > tetrahydrofolate metabolism > pterin biosynthesis > dihydroneopterin aldolase (2)

Coenzyme metabolism > tetrahydrofolate metabolism > pterin biosynthesis > GTP-cyclohydrolase (GCH1) (2):
- MD05G1169300
- MD10G1157600

Coenzyme metabolism > tetrahydrofolate metabolism > pterin biosynthesis > Nudix-type hydrolase (5):
MD16G1050100 MD13G1048900 MD13G1049100 MD16G1050200 MD13G1048800

Coenzyme metabolism > tetrahydrofolate metabolism > pterin biosynthesis > dihydroneopterin aldolase (2):
- MD12G1043200
- MD14G1042300
